D-Arginine and D-ornithine metabolism in unclassified Prevotella (metagenomic species pangenome msp_0549)
Subsystem of Gut microbiome atlas model msp_0549, a genome-scale metabolic model of unclassified Prevotella (metagenomic species pangenome msp_0549). It holds 3 reactions.
The model file names no subsystems; reactions are grouped by the subsystem or pathway that their identifiers have in BiGG, VMH, KEGG or MetaCyc, so a group may be only a fragment of its pathway.

- H2O + NADP + 2,4-Diaminopentanoate <=> NADPH + NH3 + H+ + 2-Amino-4-oxopentanoate in the cytosol. D-threo-2,4-diaminopentanoate:NADP+ oxidoreductase(phosphorylating) (EC 1.2.1.12, 1.4.1.12), no gene assigned.
- D-Ornithine + 2-Oxo acid <=> H+ + 2-Oxo-5-aminovalerate + D-Amino acid in the cytosol. D-Ornithine:2-oxoglutarate aminotransferase (EC 2.6.1.21), no gene assigned.
- D-Arginine + 2-Oxo acid <=> H+ + 2-Oxo-5-guanidinopentanoate + D-Amino acid in the cytosol. D-Arginine:2-oxoglutarate aminotransferase (EC 2.6.1.21), no gene assigned.